Organism: Capsicum annuum
Source: MapMan bin assignment (PLAZA 5.0)

Genes assigned to this bin (3):
- CAN.G727.2
- CAN.G526.5
- CAN.G643.5

MapMan bin: Cell wall organisation > cellulose > cellulose synthase complex (CSC) > microtubule-dependent CSC insertion > regulatory protein (CSI)
Identifier: 21.1.1.4.2
Parent bin: Cell wall organisation > cellulose > cellulose synthase complex (CSC) > microtubule-dependent CSC insertion
